Organism: Rattus norvegicus (translated from human by orthology)
Evidence: text mining, prediction, high-throughput screens or automatic expansion of pathway diagrams; not curated as such by hand

Text-mined or predicted regulation:
- Transcription factors without a cited paper, each regulates transcription of [this gene product]: A0A8I5ZMQ8, Tfap2c [PAZAR, ReMap, DoRothEA confidence B]; A0A8I6ADX8, A0A8I6AKC1, A6HB98, A6JDG0, A6K0R2, B0BMU5, Bmal1, Clock, Erg, Esrra, Etv1, Pou4f2, Znf143, Znf24 [ReMap, DoRothEA confidence D]; A6IHU9, Egr1, Ets1, Fos, Foxa1, Gata2, Gata3, Hnf4a, Prdm14, Runx1 [PAZAR, DoRothEA confidence D]; A6K4S7 [HOCOMOCO, ReMap, DoRothEA confidence C]; Spi1 [JASPAR, ReMap, DoRothEA confidence C]

Target: Srgap3
Identifier: F1M5M9